D-glucarate degradation in Allostreptomyces psammosilenae

Class: Carbohydrate acid metabolism. Proteins placed by automatic annotation (unreviewed entries).

Sub-pathway: 2,5-dioxopentanoate from D-glucarate
Step 2 of 2: 5-dehydro-4-deoxyglucarate dehydratase (EC 4.2.1.41). Genes: FHU37_000144 (A0A852ZX42)
  5-dehydro-4-deoxy-D-glucarate + H(+) = 2,5-dioxopentanoate + CO2 + H2O [RHEA:24608]
